Spermidine biosynthesis in Pseudomonas mangrovi

Class: Amine and polyamine biosynthesis. Proteins placed by automatic annotation (unreviewed entries).

Sub-pathway: spermidine from putrescine
Step 1 of 1: spermidine synthase (EC 2.5.1.16). Genes: speE (DBO85_13700, A0A2T5P6L5)
  S-adenosyl 3-(methylsulfanyl)propylamine + putrescine = S-methyl-5'-thioadenosine + spermidine + H(+) [RHEA:12721]
